Organism: Malacoplasma penetrans HF-2. Proteins placed by automatic annotation (unreviewed entries).

Sub-pathway: FAD from FMN
Step 1 of 1: FAD synthase (EC 2.7.7.2); riboflavin kinase (EC 2.7.1.26). Genes: MYPE9310 (Q8EUJ5)
  FMN + ATP + H(+) = FAD + diphosphate [RHEA:17237]
  riboflavin + ATP = FMN + ADP + H(+) [RHEA:14357]

Pathway: FAD biosynthesis (cofactor biosynthesis) in Malacoplasma penetrans HF-2.
